# Sulfur relay system - Rhizobium sp. Kim5
KEGG pathway rhk04122
Organism: Rhizobium sp. Kim5 (Prokaryotes > Bacteria > Alphaproteobacteria > Rhizobium)
Derived from the reference map by orthology, which does not show that the pathway is active here.
Class: Genetic Information Processing > Folding, sorting and degradation

Interactions and regulation (reference wiring, genes placed by orthology):
  nifS-2/nifS-1 activates sseA.
  nifS-2/nifS-1 activates Kim5_CH04182 [tusA].
  Kim5_CH01604 [moaD] activates moaE.

Genes:
  nifS-2 (Kim5_PA00341): cysteine desulfurase 2 [K04487; EC 2.8.1.7]
  nifS-1 (Kim5_CH02390): cysteine desulfurase 1 [K04487; EC 2.8.1.7]
  sseA (Kim5_CH01913): 3-mercaptopyruvate sulfurtransferase [K01011; EC 2.8.1.1, 2.8.1.2]
  Kim5_CH04182: sulfurtransferase TusA-like protein [K04085; EC 2.8.1.-]
  mnmA (Kim5_CH03772): tRNA-specific 2-thiouridylase MnmA [K00566; EC 2.8.1.13]
  moaE (Kim5_CH01603): molybdopterin synthase catalytic subunit [K03635; EC 2.8.1.12]
  moaA (Kim5_CH02517): cyclic pyranopterin monophosphate synthase [K03639; EC 4.1.99.22]
  Kim5_CH01604: molybdopterin synthase sulfur carrier subunit MoaD-like protein [K03636]
  moaC (Kim5_CH02289): molybdenum cofactor biosynthesis protein C [K03637; EC 4.6.1.17]
  moaB (Kim5_CH00991): molybdenum cofactor biosynthesis protein B [K03638; EC 2.7.7.75]
  thiS (Kim5_PD00392): thiamine biosynthesis protein ThiS [K03154]
